Organism: Arabidopsis thaliana
Source: MapMan bin assignment (Mercator4 X4, Ensembl Plants 39)

Aurora kinase (2):
- AUR2 (ataurora2)
- AUR3 (ataurora3)

MLK kinase (4):
AT2G25760, AT3G03930, AT3G03940, AT5G18190

Haspin kinase (1):
- Haspin (Protein kinase superfamily protein)

MapMan bin: Chromatin organisation > histone modifications > histone phosphorylation
Identifier: 12.3.6
Parent bin: Chromatin organisation > histone modifications
Child terms with annotated genes: Chromatin organisation > histone modifications > histone phosphorylation > Aurora kinase (2); Chromatin organisation > histone modifications > histone phosphorylation > MLK kinase (4); Chromatin organisation > histone modifications > histone phosphorylation > Haspin kinase (1)
